Pathway: Terpenoid backbone biosynthesis - Bdellovibrio bacteriopascens
KEGG pathway bdv00900
Organism: Bdellovibrio bacteriopascens (Prokaryotes > Bacteria > Bdellovibrionota > Bdellovibrio)
Genes are placed on KEGG's reference pathway by orthology. The organism may not use every step.
Only part of this genome's gene assignments is listed here.
Class: Metabolism > Metabolism of terpenoids and polyketides

[Reactions]
  (R)-Mevalonate => (R)-5-Phosphomevalonate. ATP + (R)-Mevalonate <=> ADP + (R)-5-Phosphomevalonate (R02245, EC 2.7.1.36). Catalysed by mevalonate kinase: QJS83_15585.
